Organism: Shouchella clausii DSM 8716, genome GCF_002250115.1 (Bacilli); 2 of 6 orthologous groups of one pathway present.

- PckA, Phosphoenolpyruvate carboxykinase, ATP-dependent (COG1866; EC 4.1.1.49): BC8716_RS13560 (WP_094426468.1, 527 aa)
- SuhB, Archaeal fructose-1,6-bisphosphatase (COG0483; EC 3.1.3.11): BC8716_RS09865 (WP_094425275.1, 235 aa), BC8716_RS16005 (WP_094427294.1, 268 aa)
Not found in this genome: PpsA (COG0574), PckG (COG1274), Fbp (COG0158), FbpC (COG3855)

Pathway or system: Gluconeogenesis.
